Cytoskeleton in muscle cells - Niveibacterium microcysteis
KEGG pathway niv04820
Organism: Niveibacterium microcysteis (Prokaryotes > Bacteria > Betaproteobacteria > Niveibacterium)
Projected from a reference pathway through KEGG orthologs, so not all of it need apply to this organism.
Class: Cellular Processes > Cell motility

Genes:
JY500_21380: cation-transporting P-type ATPase [K01539; EC 7.2.2.13]
eno (JY500_09520): phosphopyruvate hydratase [K01689; EC 4.2.1.11]
